Organism: Candidatus Nitrosotalea okcheonensis. Proteins placed by automatic annotation (unreviewed entries).

Sub-pathway: L-threonine from L-aspartate
Step 1 of 5: aspartate kinase (EC 2.7.2.4). Genes: NCS_11854 (A0A2H1FH82)
  L-aspartate + ATP = 4-phospho-L-aspartate + ADP [RHEA:23776]
Step 4 of 5: homoserine kinase (EC 2.7.1.39). Genes: thrB (NCS_11938, A0A2H1FH79)
  L-homoserine + ATP = O-phospho-L-homoserine + ADP + H(+) [RHEA:13985]
Step 5 of 5: threonine synthase (EC 4.2.3.1). Genes: NCS_11693 (A0A2H1FGI1)
  O-phospho-L-homoserine + H2O = L-threonine + phosphate [RHEA:10840]

Not placed at a step:
Other members. Genes: hom (NCS_10853, A0A2H1FE39), asd (NCS_11729, A0A2H1FGN9)

Pathway: L-threonine biosynthesis (amino-acid biosynthesis) in Candidatus Nitrosotalea okcheonensis.
